Biosynthesis of various plant secondary metabolites - Ferrimonas balearica
KEGG pathway fbl00999
Organism: Ferrimonas balearica (Prokaryotes > Bacteria > other Gammaproteobacteria > Ferrimonas)
Genes are placed on KEGG's reference pathway by orthology. The organism may not use every step.
Class: Metabolism > Biosynthesis of other secondary metabolites

Reactions
  L-Methionine => S-Adenosyl-L-methionine. Orthophosphate + Diphosphate + S-Adenosyl-L-methionine <=> ATP + L-Methionine + H2O (R00177, EC 2.5.1.6). Catalysed by S-adenosylmethionine synthetase: Fbal_0605.
  3-Dehydroshikimate => 3,5-Dehydroshikimate. 3-Dehydroshikimate + NADP+ <=> 3,5-Dehydroshikimate + NADPH + H+ (R12885, EC 1.1.1.25). Catalysed by shikimate dehydrogenase: Fbal_0033.
